Target: Snai2
Organism: Rattus norvegicus (translated from human by orthology)
Identifier: O08954
Protein name: Zinc finger protein SNAI2

Regulation collected from pathway and interaction resources:
Ctnnb1 activates Snai2 [ACSN, SPIKE, Wang; PMID 11955436, 11967263, 12051714, 12490555, 14623871, 16510505, 16831886, 16940750, 17093497, 17550342, 18832382, 19751508, 20731704, 21199805, 21317430, 22270359, 22406545, 7542250, 8666229]
Lef1 activates Snai2 [ACSN, Wang; PMID 11955436, 11967263, 12051714, 12490555, 14623871, 16510505, 16831886, 16940750, 17093497, 17550342, 18832382, 19751508, 20731704, 21199805, 21317430, 22270359, 22406545, 7542250, 8666229]
B7SCI8 activates Snai2 [ACSN, Wang; PMID 12490555, 14623871, 15337769, 16510505, 16831886, 17093497, 17550342, 18832382, 20731704, 21199805, 21317430, 22406545]
Kitlg (Kit ligand) activates Snai2 [ACSN, Wang; PMID 12490555, 14623871, 15337769, 16510505, 16831886, 17093497, 17550342, 18832382, 20731704, 21199805, 21317430, 22406545]
Gsk3b inhibits Snai2 [HINT, PhosphoSite, SIGNOR, iPTMnet; PMID 23011797, 23851495, 22727060]
Pak4 activates Snai2 [PhosphoSite, RLIMS-P, SIGNOR; PMID 28288135, 29849120]
Fbxo45 inhibits Snai2 [SIGNOR; PMID 25460509]
Mapk1 acts on Snai2 [PhosphoSite, iPTMnet; PMID 25855378]
Signalling regulators without a cited paper, each acts on Snai2: A0A8I6A2T9, Cdk2 [PhosphoSite]
Signalling regulators without a cited paper, each inhibits Snai2: A6JXD0, Hdac1, Mbd3, Mta3 [Wang]
Signalling regulators without a cited paper, each activates Snai2: Tgfb1, Tp53 [Wang]
A0A0G2JSI8 induces transcription of Snai2 [DoRothEA-A, DoRothEA-reviews, HTRIdb, TFactS, DoRothEA confidence A; PMID 16541421, 20610535]
A0A8I5ZW83 represses transcription of Snai2 [ExTRI, NTNU.Curated; PMID 22203039, 22937066]
Atf3 (Cyclic AMP-dependent transcription factor ATF-3) induces transcription of Snai2 [ExTRI, NTNU.Curated; PMID 17952119, 21304988]
Cux1 induces transcription of Snai2 [ExTRI, NTNU.Curated, Pavlidis2021; PMID 19635798, 20224295]
Esr1 represses transcription of Snai2 [ExTRI, NTNU.Curated, PAZAR, SIGNOR, DoRothEA confidence D; PMID 18588516, 20101232]
Lef1 induces transcription of Snai2 [ExTRI, GEREDB, KEGG, NTNU.Curated, TRRUST, DoRothEA confidence A; PMID 16179074, 20128911]
Mitf induces transcription of Snai2 [ExTRI, NTNU.Curated, PAZAR, TFactS, DoRothEA confidence A; PMID 12444107, 1999537]
Ncor1 represses transcription of Snai2 [ExTRI, NTNU.Curated, SIGNOR, TRRUST; PMID 18588516, 20101232]
Tcf7l2 induces transcription of Snai2 [KEGG, NTNU.Curated, TRRUST, DoRothEA confidence A; PMID 19443654, 20128911]
Wt1 represses transcription of Snai2 [ExTRI, NTNU.Curated, TRRUST, DoRothEA confidence D; PMID 17430890, 23469079]
A0A8I5ZY95 induces transcription of Snai2 [NTNU.Curated; PMID 22101269]
A6I1X6 induces transcription of Snai2 [ExTRI, NTNU.Curated; PMID 23469079]
A6K7B1 represses transcription of Snai2 [ExTRI, NTNU.Curated; PMID 20820189]
A6KID6 represses transcription of Snai2 [TRRUST; PMID 23836662]
A6KPY2 represses transcription of Snai2 [ExTRI, NTNU.Curated; PMID 18160708]
Bcl11b represses transcription of Snai2 [Pavlidis2021; PMID 23015591]
Bhlhe41 induces transcription of Snai2 [ExTRI, NTNU.Curated; PMID 22735690]
Creb1 (Cyclic AMP-responsive element-binding protein 1) represses transcription of Snai2 [SIGNOR, TRRUST, DoRothEA confidence D; PMID 15955695]
Ctnnb1 induces transcription of Snai2 [NTNU.Curated; PMID 20128911]
Erg induces transcription of Snai2 [NTNU.Curated; PMID 22932696]
Esrra (Steroid hormone receptor ERR1) represses transcription of Snai2 [SIGNOR, TRRUST, DoRothEA confidence D; PMID 15955695]
Ezh2 represses transcription of Snai2 [SIGNOR, TRRUST; PMID 23836662]
Foxa1 represses transcription of Snai2 [ExTRI, NTNU.Curated, PAZAR, DoRothEA confidence D; PMID 22203039]
Foxm1 induces transcription of Snai2 [NTNU.Curated; PMID 23856032]
Hdac1 (Histone deacetylase 1) represses transcription of Snai2 [SIGNOR, TRRUST; PMID 18588516]
Mta1 induces transcription of Snai2 [GEREDB, SIGNOR, TRRUST; PMID 18719363]
Notch1 (Neurogenic locus notch homolog protein 1) induces transcription of Snai2 [GOA; PMID 20951801]
Per2 (Period circadian protein homolog 2) represses transcription of Snai2 [SIGNOR, TRRUST; PMID 23836662]
Pou2f1 activates (majority of sources) or inhibits Snai2 [SIGNOR, TRRUST, DoRothEA confidence D; PMID 23836662]
Runx2 induces transcription of Snai2 [SIGNOR, TRRUST, DoRothEA confidence D; PMID 22641097]
Satb2 induces transcription of Snai2 [Pavlidis2021; PMID 28167342]
Snai2 (Zinc finger protein SNAI2) induces transcription of Snai2 [ExTRI, NTNU.Curated; PMID 16510505]
Sox9 (Transcription factor SOX-9) induces transcription of Snai2 [ExTRI, GEREDB, NTNU.Curated, Pavlidis2021; PMID 16510505]
Sp1 (Transcription factor Sp1) induces transcription of Snai2 [ExTRI, NTNU.Curated; PMID 17525203]
Suz12 represses transcription of Snai2 [TRRUST; PMID 23836662]
Tcf7 induces transcription of Snai2 [KEGG, TRRUST, DoRothEA confidence A; PMID 20128911]
Twist1 induces transcription of Snai2 [SIGNOR; PMID 20646316]
Yy1 induces transcription of Snai2 [ExTRI, NTNU.Curated; PMID 15326190]
Zmynd8 represses transcription of Snai2 [SIGNOR; PMID 27477906]
Phosphorylation at Ser54 by Cdk2 [PhosphoSite, SIGNOR; PMID 24662826]; A6JFS7 [PhosphoSite, SIGNOR; PMID 24662826]
Phosphorylation at Ser87 by Mapk1 [PhosphoSite]
Phosphorylation at Ser92 by Gsk3b [PhosphoSite]
Phosphorylation at Ser96 by Gsk3b [PhosphoSite]
Phosphorylation at Ser100 by Gsk3b [PhosphoSite]
Phosphorylation at Ser104 by Cdk2 [PhosphoSite, SIGNOR; PMID 24662826]; A6JFS7 [PhosphoSite, SIGNOR; PMID 24662826]; Gsk3b [PhosphoSite]; Mapk1 [PhosphoSite]
Phosphorylation at Ser158 by Pak4 [PhosphoSite, RLIMS-P, SIGNOR; PMID 29849120]
Phosphorylation at Ser251 by A0A8I6A2T9 [PhosphoSite]
Phosphorylation at Ser254 by Pak4 [PhosphoSite, SIGNOR; PMID 29849120]